Isopentenyl diphosphate biosynthesis via DXP pathway in Conyzicola lurida

Class: Isoprenoid biosynthesis. Proteins placed by automatic annotation (unreviewed entries).

Sub-pathway: isopentenyl diphosphate from 1-deoxy-D-xylulose 5-phosphate
Step 1 of 6: 1-deoxy-D-xylulose-5-phosphate reductoisomerase (EC 1.1.1.267). Genes: dxr (HD599_001036, A0A841AM50)
  2-C-methyl-D-erythritol 4-phosphate + NADP(+) = 1-deoxy-D-xylulose 5-phosphate + NADPH + H(+) [RHEA:13717]
Step 3 of 6: 4-(cytidine 5'-diphospho)-2-C-methyl-D-erythritol kinase (EC 2.7.1.148). Genes: ispE (HD599_000553, A0A841AEQ7)
  4-CDP-2-C-methyl-D-erythritol + ATP = 4-CDP-2-C-methyl-D-erythritol 2-phosphate + ADP + H(+) [RHEA:18437]
Step 4 of 6: 2-C-methyl-D-erythritol 2,4-cyclodiphosphate synthase (EC 4.6.1.12); 2-C-methyl-D-erythritol 4-phosphate cytidylyltransferase (EC 2.7.7.60). Genes: ispDF (HD599_000314, A0A841AJV3)
  4-CDP-2-C-methyl-D-erythritol 2-phosphate = 2-C-methyl-D-erythritol 2,4-cyclic diphosphate + CMP [RHEA:23864]
  2-C-methyl-D-erythritol 4-phosphate + CTP + H(+) = 4-CDP-2-C-methyl-D-erythritol + diphosphate [RHEA:13429]
Step 5 of 6: (E)-4-hydroxy-3-methylbut-2-enyl-diphosphate synthase (flavodoxin) (EC 1.17.7.3). Genes: ispG (HD599_001038, A0A841AMF6)
  (2E)-4-hydroxy-3-methylbut-2-enyl diphosphate + oxidized [flavodoxin] + H2O + 2 H(+) = 2-C-methyl-D-erythritol 2,4-cyclic diphosphate + reduced [flavodoxin] [RHEA:43604]
Step 6 of 6: 4-hydroxy-3-methylbut-2-enyl diphosphate reductase (EC 1.17.7.4). Genes: ispH (HD599_000648, A0A841ALH7)
  dimethylallyl diphosphate + 2 oxidized [2Fe-2S]-[ferredoxin] + H2O = (2E)-4-hydroxy-3-methylbut-2-enyl diphosphate + 2 reduced [2Fe-2S]-[ferredoxin] + 2 H(+) [RHEA:24825]
  isopentenyl diphosphate + 2 oxidized [2Fe-2S]-[ferredoxin] + H2O = (2E)-4-hydroxy-3-methylbut-2-enyl diphosphate + 2 reduced [2Fe-2S]-[ferredoxin] + 2 H(+) [RHEA:24488]
